Organism: Protomyces lactucae-debilis. Proteins placed by automatic annotation (unreviewed entries).

Sub-pathway: L-homoserine from L-aspartate
Step 3 of 3: homoserine dehydrogenase (EC 1.1.1.3). Genes: BCR37DRAFT_16469 (A0A1Y2FXK8)
  L-homoserine + NADP(+) = L-aspartate 4-semialdehyde + NADPH + H(+) [RHEA:15761]

Not placed at a step:
Other members. Genes: BCR37DRAFT_292291 (A0A1Y2FGK7)

Pathway: L-methionine biosynthesis via de novo pathway (amino-acid biosynthesis) in Protomyces lactucae-debilis.
